Arginine biosynthesis - Halioglobus sp. Uisw_031
KEGG pathway haui00220
Organism: Halioglobus sp. Uisw_031 (Prokaryotes > Bacteria > other Gammaproteobacteria > Halioglobus)
Genes are placed on KEGG's reference pathway by orthology. The organism may not use every step.
Only part of this genome's gene assignments is listed here.
Class: Metabolism > Amino acid metabolism

[Reactions]
N-Acetyl-L-glutamate 5-phosphate => N-Acetyl-L-glutamate 5-semialdehyde. N-Acetyl-L-glutamate 5-semialdehyde + Orthophosphate + NADP+ <=> N-Acetyl-L-glutamate 5-phosphate + NADPH + H+ (R03443, EC 1.2.1.38). Catalysed by N-acetyl-gamma-glutamyl-phosphate reductase: argC (ABXT62_14570).
